A KEGG organism pathway
Organism: Rhinopithecus roxellana (golden snub-nosed monkey) (Eukaryotes > Animals > Mammals > Primates)
The steps and any description are KEGG's general ones. This genome's genes are matched to them by orthology.

## Interactions and regulation (reference wiring, genes placed by orthology)
* Key: -> activation, -| inhibition, => induced expression, =| repressed expression, --- binding, -+- dissociation, ..> indirect effect, -/- lost interaction, ... state change.
* CDH1 -> CTNNB1
* CTNNB1 is linked to CTNNA3/CTNNA2/CTNNA1 and ARHGAP10 (relation type not given)
* ARHGAP10 -> ACTG1 group (ACTG1, ACTB, 104657250 [ACTB_G1], 104659174 [ACTB_G1], 104672769 [ACTB_G1], 104681871 [ACTB_G1])
* CBL ubiquitinates MET
* MET phosphorylates GAB1
* GAB1 -> PIK3R3 group (PIK3R3, PIK3R1, PIK3R2, PIK3CD, PIK3CB, PIK3CA); CRKL/CRK
* PIK3R3 group -> CDC42
* CDC42 -> WASL
* WASL -> ACTR2 group (ACTR2, ACTR3, ACTR3B, ARPC5L, ARPC5, ARPC4, ARPC3, ARPC1B, ARPC1A, ARPC2)
* ACTR2 group -> ACTG1 group
* CRKL/CRK -> DOCK1
* DOCK1 -> RAC1
* RAC1 -> WASF1/WASF2
* WASF1/WASF2 -> ACTR2 group
* SRC/115895854 [SRC] -> HCLS1/CTTN; PTK2
* HCLS1/CTTN -> DNM1/DNM3/DNM2
* PTK2 -> BCAR1
* BCAR1 phosphorylates PXN
* PXN -> ACTG1 group
* FN1 -> ITGA5/ITGB1
* ITGA5/ITGB1 -> ILK
* ILK phosphorylates PXN
* ARHGEF26 -> RHOG/115898753 [RHOG]
* RHOG/115898753 [RHOG] -> ELMO1/ELMO2/ELMO3
* ELMO1/ELMO2/ELMO3 -> DOCK1
* RHOA -> ACTG1 group
* VCL -> ACTG1 group

## Genes
* PIK3CD (104663050): phosphatidylinositol 4,5-bisphosphate 3-kinase catalytic subunit delta isoform isoform X1 [K00922; EC 2.7.1.153]
* PIK3CB (104665061): phosphatidylinositol 4,5-bisphosphate 3-kinase catalytic subunit beta isoform isoform X1 [K00922; EC 2.7.1.153]
* PIK3CA (104670605): phosphatidylinositol 4,5-bisphosphate 3-kinase catalytic subunit alpha isoform [K00922; EC 2.7.1.153]
* DNM1 (104665858): dynamin-1 isoform X6 [K01528; EC 3.6.5.5]
* DNM3 (104668539): dynamin-3 isoform X1 [K01528; EC 3.6.5.5]
* CTNNB1 (104670934): catenin beta-1 [K02105]
* PIK3R3 (104662124): phosphatidylinositol 3-kinase regulatory subunit gamma [K02649]
* PIK3R1 (104675620): phosphatidylinositol 3-kinase regulatory subunit alpha isoform X1 [K02649]
* PIK3R2 (104680672): phosphatidylinositol 3-kinase regulatory subunit beta [K02649]
* RAC1 (104665823): ras-related C3 botulinum toxin substrate 1 [K04392]
* CDC42 (104663221): cell division control protein 42 homolog [K04393]
* CRKL (104666852): crk-like protein [K04438]
* CRK (104670311): adapter molecule crk isoform X1 [K04438]
* RHOA (104667372): transforming protein RhoA [K04513]
* CLTA (104667505): clathrin light chain A isoform X1 [K04644]
* CLTB (104680432): clathrin light chain B isoform X2 [K04645]
* CLTCL1 (104656669): clathrin heavy chain 2 isoform X2 [K04646]
* CLTC (104662926): clathrin heavy chain 1 [K04646]
* CBL (104657236): E3 ubiquitin-protein ligase CBL isoform X1 [K04707; EC 2.3.2.27]
* MET (104682633): hepatocyte growth factor receptor [K05099; EC 2.7.10.1]
* CDH1 (104655589): LOW QUALITY PROTEIN: cadherin-1 [K05689]
* CTNNA3 (104659618): catenin alpha-3 [K05691]
* CTNNA2 (104665148): catenin alpha-2 isoform X1 [K05691]
* CTNNA1 (104681732): catenin alpha-1 [K05691]
* ACTG1 (104654953): actin, cytoplasmic 2 [K05692]
* 104657250: actin, cytoplasmic 1-like [K05692]
* 104659174: actin, cytoplasmic 1 [K05692]
* ACTB (104665228): actin, cytoplasmic 1 [K05692]
* 104672769: actin, cytoplasmic 1 [K05692]
* 104681871: actin, cytoplasmic 2-like [K05692]
* VCL (104669976): vinculin isoform X1 [K05700]
* SRC (104655840): proto-oncogene tyrosine-protein kinase Src [K05704; EC 2.7.10.2]
* 115895854: proto-oncogene tyrosine-protein kinase Src-like [K05704; EC 2.7.10.2]
* FN1 (104669238): fibronectin isoform X1 [K05717]
* ITGB1 (104663301): integrin beta-1 isoform X1 [K05719]
* PTK2 (104679749): focal adhesion kinase 1 isoform X1 [K05725; EC 2.7.10.2]
* BCAR1 (104677838): breast cancer anti-estrogen resistance protein 1 isoform X2 [K05726]
* WASF2 (104675723): wiskott-Aldrich syndrome protein family member 2 [K05748]
* WASF1 (104664499): wiskott-Aldrich syndrome protein family member 1 [K05753]
* ARPC5L (104664378): actin-related protein 2/3 complex subunit 5-like protein [K05754]
* ARPC5 (104666805): actin-related protein 2/3 complex subunit 5 [K05754]
* ARPC4 (104667161): actin-related protein 2/3 complex subunit 4 [K05755]
* ARPC3 (104674796): actin-related protein 2/3 complex subunit 3 [K05756]
* ARPC1B (104672078): actin-related protein 2/3 complex subunit 1B isoform X1 [K05757]
* ARPC1A (104672079): actin-related protein 2/3 complex subunit 1A [K05757]
* ARPC2 (104660013): actin-related protein 2/3 complex subunit 2 [K05758]
* PXN (104666247): paxillin isoform X1 [K05760]
* HCLS1 (104667908): hematopoietic lineage cell-specific protein [K06106]
* CTTN (104677129): src substrate cortactin isoform X1 [K06106]
* ILK (104678304): integrin-linked protein kinase isoform X1 [K06272; EC 2.7.11.1]
* CAV1 (104682636): caveolin-1 isoform X1 [K06278]
* SHC1 (104663483): SHC-transforming protein 1 isoform X1 [K06279]
* ITGA5 (104670562): integrin alpha-5 [K06484]
* RHOG (104665171): rho-related GTP-binding protein RhoG [K07863]
* 115898753: LOW QUALITY PROTEIN: rho-related GTP-binding protein RhoG-like [K07863]
* GAB1 (104657016): GRB2-associated-binding protein 1 isoform X1 [K09593]
* ELMO1 (104656971): engulfment and cell motility protein 1 [K12366]
* CAV2 (104682637): caveolin-2 isoform X1 [K12958]
* CAV3 (104667478): caveolin-3 [K12959]
* DOCK1 (104658119): dedicator of cytokinesis protein 1 isoform X1 [K13708]
* MAD2L2 (104654352): mitotic spindle assembly checkpoint protein MAD2B [K13728]
* ARHGAP10 (104666370): Rho GTPase-activating protein 10 [K13736]
* SEPTIN1 (104681551): septin-1 [K13737]
* CD2AP (104680602): CD2-associated protein isoform X1 [K13738]
* ARHGEF26 (104668009): Rho guanine nucleotide exchange factor 26 [K13744]
* SEPTIN12 (104654677): septin-12 isoform X1 [K16938]
* SEPTIN3 (104676748): neuronal-specific septin-3 isoform X1 [K16938]
* SEPTIN9 (104677010): septin-9 isoform X2 [K16938]
* SEPTIN8 (104659832): septin-8 isoform X1 [K16939]
* SEPTIN11 (104661515): septin-11 isoform X1 [K16939]
* SEPTIN6 (104673880): septin-6 isoform X1 [K16939]
* SEPTIN2 (104673083): septin-2 isoform X2 [K16942]
* 115897745: septin-2 [K16942]
* ACTR2 (104656189): actin-related protein 2 isoform X1 [K17260]
* SHC3 (104668515): SHC-transforming protein 3 isoform X1 [K17448]
* SHC4 (104657941): SHC-transforming protein 4 [K17449]
* ACTR3 (104654391): actin-related protein 3 isoform X1 [K18584]
* ACTR3B (104678722): actin-related protein 3B isoform X1 [K18584]
* ELMO2 (104678808): engulfment and cell motility protein 2 [K18985]
* ELMO3 (104655646): engulfment and cell motility protein 3 [K19241]
* DNM2 (104670461): dynamin-2 isoform X1 [K23484; EC 3.6.5.5]
* WASL (104666010): neural Wiskott-Aldrich syndrome protein [K23612]

Name of this pathway: Bacterial invasion of epithelial cells - Rhinopithecus roxellana (golden snub-nosed monkey)
KEGG pathway rro05100
Class: Human Diseases > Infectious disease: bacterial

Many pathogenic bacteria can invade phagocytic and non-phagocytic cells and colonize them intracellularly, then become disseminated to other cells. Invasive bacteria induce their own uptake by non-phagocytic host cells (e.g. epithelial cells) using two mechanisms referred to as zipper model and trigger model. Listeria, Staphylococcus, Streptococcus, and Yersinia are examples of bacteria that enter using the zipper model. These bacteria express proteins on their surfaces that interact with cellular receptors, initiating signalling cascades that result in close apposition of the cellular membrane around the entering bacteria. Shigella and Salmonella are the examples of bacteria entering cells using the trigger model. These bacteria use type III secretion systems to inject protein effectors that interact with the actin cytoskeleton.
